Polyketide sugar unit biosynthesis - Bacillus mobilis
KEGG pathway bmob00523
Organism: Bacillus mobilis (Prokaryotes > Bacteria > Bacilli > Bacillus)
Projected from a reference pathway through KEGG orthologs, so not all of it need apply to this organism.
Class: Metabolism > Metabolism of terpenoids and polyketides

[dTDP-L-Rha biosynthesis, Glc-1P => dTDP-L-Rha (module M00793, complete in this genome)]
Step 1: D-Glucose 1-phosphate => dTDP-glucose. dTTP + D-Glucose 1-phosphate <=> Diphosphate + dTDP-glucose (R02328, EC 2.7.7.24). Catalysed by glucose-1-phosphate thymidylyltransferase: MLA2C4_06375.
Step 2: dTDP-glucose => dTDP-4-oxo-6-deoxy-D-glucose. dTDP-glucose <=> dTDP-4-oxo-6-deoxy-D-glucose + H2O (R06513, EC 4.2.1.46). Catalysed by dTDP-glucose 4,6-dehydratase: rfbB (MLA2C4_06385).
Step 3: dTDP-4-oxo-6-deoxy-D-glucose <=> dTDP-4-dehydro-beta-L-rhamnose (R06514, EC 5.1.3.13). Catalysed by dTDP-4-dehydrorhamnose 3,5-epimerase: rfbC (MLA2C4_06380).
Step 4: dTDP-4-dehydro-beta-L-rhamnose => dTDP-L-rhamnose. dTDP-L-rhamnose + NADP+ <=> dTDP-4-dehydro-beta-L-rhamnose + NADPH + H+ (R02777, EC 1.1.1.133). Catalysed by dTDP-4-dehydrorhamnose reductase: rfbD (MLA2C4_06390).

[Modules complete in this genome]
* dTDP-L-Rha biosynthesis, Glc-1P => dTDP-L-Rha (M00793)
